Pathway: Tryptophan metabolism - Delftia acidovorans
KEGG pathway dac00380
Organism: Delftia acidovorans (Prokaryotes > Bacteria > Betaproteobacteria > Delftia)
The steps and any description are KEGG's general ones. This genome's genes are matched to them by orthology.
Class: Metabolism > Amino acid metabolism

Reactions
- L-Tryptophan => L-Formylkynurenine. L-Tryptophan + Oxygen <=> L-Formylkynurenine (R00678, EC 1.13.11.11). Catalysed by tryptophan 2,3-dioxygenase: Daci_2161, Daci_2170.
- L-Formylkynurenine => L-Kynurenine. L-Formylkynurenine + H2O <=> Formate + L-Kynurenine (R01959, EC 3.5.1.9). Catalysed by arylformamidase: Daci_2165.
- 3-Hydroxy-L-kynurenine => 3-Hydroxyanthranilate. 3-Hydroxy-L-kynurenine + H2O <=> 3-Hydroxyanthranilate + L-Alanine (R02668, EC 3.7.1.3). Catalysed by kynureninase: Daci_2164.
- 3-Hydroxyanthranilate => Cinnavalininate. 2 3-Hydroxyanthranilate + 4 Oxygen <=> Cinnavalininate + 2 Superoxide + 2 Hydrogen peroxide + 2 H+ (R02670, EC 1.11.1.6). Catalysed by catalase: Daci_4268, Daci_4342.
- Indole-3-acetaldehyde => Indole-3-acetate. Indole-3-acetaldehyde + NAD+ + H2O <=> Indole-3-acetate + NADH + H+ (R02678, EC 1.2.1.3). Catalysed by aldehyde dehydrogenase (NAD+): Daci_0333, Daci_4882.
- (Indol-3-yl)acetamide => Indole-3-acetate. (Indol-3-yl)acetamide + H2O <=> Indole-3-acetate + Ammonia (R03096, EC 3.5.1.4). Catalysed by amidase: Daci_2827, Daci_3641, Daci_5308.
- L-Formylkynurenine => Formylanthranilate. L-Formylkynurenine + H2O <=> Formylanthranilate + L-Alanine (R03936, EC 3.7.1.3). Catalysed by kynureninase: Daci_2164.
- Formylanthranilate => Anthranilate. Formylanthranilate + H2O <=> Formate + Anthranilate (R00988, EC 3.5.1.9). Catalysed by arylformamidase: Daci_2165.
- L-Kynurenine => Anthranilate. L-Kynurenine + H2O <=> Anthranilate + L-Alanine (R00987, EC 3.7.1.3). Catalysed by kynureninase: Daci_2164.
- 2-Oxoadipate => Glutaryl-CoA. 2-Oxoadipate + CoA + NAD+ <=> Glutaryl-CoA + CO2 + NADH + H+ (R01933, EC 1.2.1.-). Catalysed by dihydrolipoyl dehydrogenase: Daci_3495, Daci_3978, Daci_4018; 2-oxoglutarate dehydrogenase E2 component (dihydrolipoamide succinyltransferase): Daci_3494.
- Glutaryl-CoA => Crotonoyl-CoA. Glutaryl-CoA + Electron-transferring flavoprotein <=> Crotonoyl-CoA + Reduced electron-transferring flavoprotein + CO2 (R02488, EC 1.3.8.6). Catalysed by glutaryl-CoA dehydrogenase: Daci_2207.
- Crotonoyl-CoA => (S)-3-Hydroxybutanoyl-CoA. (S)-3-Hydroxybutanoyl-CoA <=> Crotonoyl-CoA + H2O (R03026, EC 4.2.1.17). Catalysed by enoyl-CoA hydratase: Daci_1529.
- Acetoacetyl-CoA => Acetyl-CoA. 2 Acetyl-CoA <=> CoA + Acetoacetyl-CoA (R00238, EC 2.3.1.9). Catalysed by acetyl-CoA C-acetyltransferase: Daci_0025, Daci_0192, Daci_3601, Daci_4603, Daci_5988.
- 5-Hydroxy-N-formylkynurenine => 5-Hydroxykynurenine. 5-Hydroxy-N-formylkynurenine + H2O <=> 5-Hydroxykynurenine + Formate (R04911, EC 3.5.1.9). Catalysed by arylformamidase: Daci_2165.
- 5-Hydroxyindoleacetaldehyde => 5-Hydroxyindoleacetate. 5-Hydroxyindoleacetaldehyde + NAD+ + H2O <=> 5-Hydroxyindoleacetate + H+ + NADH (R04903, EC 1.2.1.3). Catalysed by aldehyde dehydrogenase (NAD+): Daci_0333, Daci_4882.

Compounds on the reference map, across all species
Acetyl-CoA; L-Tryptophan; Anthranilate; 2-Oxoadipate; L-Kynurenine; Indolepyruvate; Acetoacetyl-CoA; Tryptamine; Indole; Glutaryl-CoA; 3-Hydroxyanthranilate; Indole-3-acetaldehyde; 5-Hydroxy-L-tryptophan; Serotonin; Crotonoyl-CoA; Indole-3-acetate; Indole-3-ethanol; N-Acetylserotonin; 7,8-Dihydroxykynurenate; (S)-3-Hydroxybutanoyl-CoA; 7,8-Dihydro-7,8-dihydroxykynurenate; 4-(2-Aminophenyl)-2,4-dioxobutanoate; Melatonin; 4-Hydroxy-2-quinolinecarboxylic acid; 2-Aminophenol; 2-Aminophenoxazin-3-one; N-Acetylisatin; 2-Aminomuconate; N-Acetylindoxyl; Xanthurenic acid; (Indol-3-yl)acetamide; L-Formylkynurenine; 2,3-Dihydroxyindole; Indole-3-acetaldehyde oxime; 3-Indoleacetonitrile; 3-Hydroxy-L-kynurenine; (Indol-3-yl)glycolaldehyde; gamma-Oxalocrotonate; 2-Formylaminobenzaldehyde; Quinolinate; 2-Aminomuconate semialdehyde; 2-Amino-3-carboxymuconate semialdehyde; 5-Hydroxyindoleacetaldehyde; 5-Hydroxyindoleacetate; 3-Hydroxykynurenamine; 4,8-Dihydroxyquinoline; 5-Hydroxykynurenamine; 4,6-Dihydroxyquinoline; Cinnavalininate; 5-(3'-Carboxy-3'-oxopropenyl)-4,6-dihydroxypicolinate; Formyl-N-acetyl-5-methoxykynurenamine; 6-Hydroxymelatonin; 3-Methylindolepyruvate; 4-(2-Amino-3-hydroxyphenyl)-2,4-dioxobutanoate; 5-Hydroxyindolepyruvate; Formyl-5-hydroxykynurenamine; 5-Hydroxy-N-formylkynurenine; 5-Hydroxykynurenine; 4-(2-Amino-5-hydroxyphenyl)-2,4-dioxobutanoate; Formylanthranilate; 5-(2'-Formylethyl)-4,6-dihydroxypicolinate; 5-(2'-Carboxyethyl)-4,6-dihydroxypicolinate; 5-(3'-Carboxy-3'-oxopropyl)-4,6-dihydroxypicolinate; Indoxyl; 5-Methoxytryptamine; 5-Methoxyindoleacetate; 6-Hydroxykynurenate; 8-Methoxykynurenate; 3-Methoxyanthranilate; 5-Hydroxyindoleacetylglycine; 3-Methyldioxyindole; 2-Formaminobenzoylacetate; Glucobrassicin; N-Methylserotonin; N-Methyltryptamine; Skatole; Picolinic acid; Indolylmethylthiohydroximate; Indolylmethyl-desulfoglucosinolate; S-(Indolylmethylthiohydroximoyl)-L-cysteine; N-Hydroxyl-tryptamine; (R)-(Indol-3-yl)lactate; 2-Oxoindole-3-acetate; Didemethylasterriquinone D

Related pathways
- Glycolysis / Gluconeogenesis; Benzoate degradation; Phenylalanine, tyrosine and tryptophan biosynthesis; Aminobenzoate degradation; Nicotinate and nicotinamide metabolism
